MapMan bin: Enzyme classification > EC_2 transferases > EC_2.2 transferase transferring aldehyde or ketonic group
Species: Asparagus officinalis
Database: MapMan bin assignment (PLAZA 5.0)
Identifier: 50.2.2
Parent bin: Enzyme classification > EC_2 transferases

Genes assigned to this bin (1):
- evm.TU.AsparagusV1_01.1640.V1.1
